Ribosome biogenesis in eukaryotes - Hydra vulgaris (swiftwater hydra)
KEGG pathway hmg03008
Organism: Hydra vulgaris (swiftwater hydra) (Eukaryotes > Animals > other Eumetazoa > Cnidarians)
The steps and any description are KEGG's general ones. This genome's genes are matched to them by orthology.
Class: Genetic Information Processing > Translation

Ribosomes are the cellular factories responsible for making proteins. In eukaryotes, ribosome biogenesis involves the production and correct assembly of four rRNAs and about 80 ribosomal proteins. It requires hundreds of factors not present in the mature particle. In the absence of these proteins, ribosome biogenesis is stalled and cell growth is terminated even under optimal growth conditions. The primary pre-rRNA transcript is assembled into the 90S pre-ribosome, which contains both 40S and 60S assembly factors. Within this complex, the pre-rRNA is cleaved. pre-60S ribosomes are subjected to several sequential processing steps in the nucleoplasm involving numerous assembly intermediates before it is exported to the cytoplasm and matured into the 60S ribosomal subunit. The pre-40S ribosome is matured to the small ribosomal subunit in the cytoplasm by cleavage.

Genes
LOC100209200 (100209200): casein kinase II subunit beta [K03115]
LOC100199376 (100199376): casein kinase II subunit alpha [K03097; EC 2.7.11.1]
LOC100210459 (100210459): casein kinase II subunit alpha isoform X1 [K03097; EC 2.7.11.1]
LOC100203709 (100203709): nucleolar protein 6 [K14544]
LOC105848731 (105848731): ribosomal RNA-processing protein 7 homolog A isoform X1 [K14545]
LOC100205962 (100205962): WD repeat-containing protein 43 isoform X1 [K14546]
LOC100206371 (100206371): U3 small nucleolar RNA-associated protein 4 homolog [K14548]
LOC100211058 (100211058): U3 small nucleolar RNA-associated protein 15 homolog isoform X1 [K14549]
LOC100209945 (100209945): HEAT repeat-containing protein 1 isoform X1 [K14550]
LOC100208929 (100208929): WD repeat-containing protein 75 isoform X1 [K14552]
LOC100200494 (100200494): U3 small nucleolar RNA-associated protein 18 homolog isoform X1 [K14553]
LOC100206122 (100206122): WD repeat-containing protein 36 isoform X1 [K14554]
LOC101238227 (101238227): transducin beta-like protein 3 isoform X1 [K14555]
LOC100200695 (100200695): WD repeat-containing protein 3 isoform X1 [K14556]
LOC100201675 (100201675): U3 small nucleolar RNA-associated protein 6 homolog isoform X1 [K14557]
LOC100211841 (100211841): periodic tryptophan protein 2 homolog isoform X1 [K14558]
LOC100205550 (100205550): U3 small nucleolar ribonucleoprotein protein MPP10 isoform X1 [K14559]
LOC100201681 (100201681): U3 small nucleolar ribonucleoprotein protein IMP3 [K14560]
LOC100206014 (100206014): U3 small nucleolar ribonucleoprotein protein IMP4 isoform X1 [K14561]
LOC100212665 (100212665): rRNA 2'-O-methyltransferase fibrillarin isoform X1 [K14563; EC 2.1.1.-]
LOC100205798 (100205798): nucleolar protein 56 [K14564]
LOC100210498 (100210498): nucleolar protein 58 isoform X1 [K14565]
LOC100207378 (100207378): NHP2-like protein 1 [K12845]
LOC100198330 (100198330): H/ACA ribonucleoprotein complex subunit DKC1 isoform X1 [K11131; EC 5.4.99.-]
LOC100198913 (100198913): H/ACA ribonucleoprotein complex subunit 2-like protein [K11129]
LOC100204848 (100204848): rRNA-processing protein FCF1 homolog isoform X1 [K14566]
LOC100198931 (100198931): U3 small nucleolar RNA-associated protein 14 homolog A isoform X1 [K14567]
LOC100209283 (100209283): ribosomal RNA small subunit methyltransferase NEP1 [K14568; EC 2.1.1.260]
LOC100206435 (100206435): ribosome biogenesis protein BMS1 homolog isoform X1 [K14569]
LOC100199282 (100199282): RNA cytidine acetyltransferase isoform X1 [K14521; EC 2.3.1.-]
LOC100204508 (100204508): RNA 3'-terminal phosphate cyclase-like protein [K11108]
LOC100200523 (100200523): ribonucleases P/MRP protein subunit POP1 isoform X1 [K01164; EC 3.1.26.5]
LOC100205391 (100205391): ribonuclease P protein subunit p29 [K03538; EC 3.1.26.5]
LOC100210147 (100210147): ribonuclease P protein subunit p30 [K03539; EC 3.1.26.5]
LOC100202102 (100202102): uncharacterized protein LOC100202102 isoform X1 [K14570; EC 3.1.-.-]
LOC100206526 (100206526): RNA exonuclease 1 homolog isoform X1 [K14570; EC 3.1.-.-]
LOC100209050 (100209050): oligoribonuclease, mitochondrial isoform X1 [K13288; EC 3.1.-.-]
LOC100204338 (100204338): 5'-3' exoribonuclease 1 isoform X1 [K12618; EC 3.1.13.-]
LOC100205936 (100205936): 5'-3' exoribonuclease 2 isoform X1 [K12619; EC 3.1.13.-]
LOC100215375 (100215375): GTP-binding protein 4 isoform X1 [K06943]
LOC100211559 (100211559): uncharacterized protein LOC100211559 isoform X1 [K14537]
LOC100200440 (100200440): guanine nucleotide-binding protein-like 3 homolog isoform X1 [K14538]
LOC100208140 (100208140): nuclear valosin-containing protein-like isoform X1 [K14571]
LOC100212580 (100212580): midasin isoform X1 [K14572]
LOC100207994 (100207994): RNA-binding protein 28 [K14573]
LOC100211542 (100211542): RNA-binding protein NOB1 [K11883]
LOC100211661 (100211661): GTP-binding nuclear protein Ran [K07936]
LOC100214211 (100214211): exportin-1 isoform X2 [K14290]
LOC100199763 (100199763): 60S ribosomal export protein NMD3 isoform X1 [K07562]
LOC100214173 (100214173): nuclear RNA export factor 1 [K14284]
LOC100214426 (100214426): NTF2-related export protein 2 [K14285]
LOC100213789 (100213789): eukaryotic translation initiation factor 6 [K03264]
LOC100211483 (100211483): ribosome maturation protein SBDS [K14574]
LOC100206687 (100206687): elongation factor-like GTPase 1 isoform X1 [K14536; EC 3.6.5.-]
LOC100215576 (100215576): large subunit GTPase 1 homolog isoform X1 [K14539; EC 3.6.1.-]
LOC100204390 (100204390): ATPase family gene 2 protein homolog A [K14575]
LOC100209074 (100209074): adenylate kinase isoenzyme 6 [K18532; EC 2.7.4.3]
LOC100207960 (100207960): serine/threonine-protein kinase RIO1 isoform X1 [K07178; EC 2.7.11.1]
LOC100210529 (100210529): serine/threonine-protein kinase RIO2 isoform X1 [K07179; EC 2.7.11.1]
LOC124807486 (124807486): 5.8S ribosomal RNA [K01986]
LOC124808319 (124808319): 5.8S ribosomal RNA [K01986]
LOC124810660 (124810660): 5.8S ribosomal RNA [K01986]
LOC124812796 (124812796): 5.8S ribosomal RNA [K01986]
LOC124814190 (124814190): 5.8S ribosomal RNA [K01986]
LOC124818008 (124818008): 5.8S ribosomal RNA [K01986]
LOC124810676 (124810676): large subunit ribosomal RNA [K01982]
LOC124806824 (124806824): 5S ribosomal RNA [K01981]
LOC124806831 (124806831): 5S ribosomal RNA [K01981]
LOC124806832 (124806832): 5S ribosomal RNA [K01981]
LOC124806833 (124806833): 5S ribosomal RNA [K01981]
LOC124810643 (124810643): 5S ribosomal RNA [K01981]
LOC124810644 (124810644): 5S ribosomal RNA [K01981]
LOC124810645 (124810645): 5S ribosomal RNA [K01981]
LOC124810646 (124810646): 5S ribosomal RNA [K01981]
LOC124810652 (124810652): 5S ribosomal RNA [K01981]
LOC124810662 (124810662): 5S ribosomal RNA [K01981]
LOC124810678 (124810678): 5S ribosomal RNA [K01981]
LOC136072877 (136072877): 5S ribosomal RNA [K01981]
LOC136072878 (136072878): 5S ribosomal RNA [K01981]
LOC136072882 (136072882): 5S ribosomal RNA [K01981]
LOC136072883 (136072883): 5S ribosomal RNA [K01981]
LOC136072891 (136072891): 5S ribosomal RNA [K01981]
LOC136072904 (136072904): 5S ribosomal RNA [K01981]
LOC136072926 (136072926): 5S ribosomal RNA [K01981]
LOC136072972 (136072972): 5S ribosomal RNA [K01981]
LOC124814199 (124814199): small nucleolar RNA U3 [K14483]
LOC124817030 (124817030): small nucleolar RNA U3 [K14483]
LOC124817031 (124817031): small nucleolar RNA U3 [K14483]
LOC124817032 (124817032): small nucleolar RNA U3 [K14483]
LOC124818014 (124818014): small nucleolar RNA U3 [K14483]
